Organism: Ascodesmis nigricans. Proteins placed by automatic annotation (unreviewed entries).

Sub-pathway: L-valine from pyruvate
Step 1 of 4: acetolactate synthase (EC 2.2.1.6). Genes: EX30DRAFT_399330 (A0A4S2MHK2)
  2 pyruvate + H(+) = (2S)-2-acetolactate + CO2 [RHEA:25249]
Step 2 of 4: ketol-acid reductoisomerase (NADP(+)) (EC 1.1.1.86); ketol-acid reductoisomerase [NAD(P)(+)] (EC 1.1.1.383). Genes: EX30DRAFT_342887 (A0A4S2MP73)
  (2R)-2,3-dihydroxy-3-methylbutanoate + NADP(+) = (2S)-2-acetolactate + NADPH + H(+) [RHEA:22068]
  (2R,3R)-2,3-dihydroxy-3-methylpentanoate + NADP(+) = (S)-2-ethyl-2-hydroxy-3-oxobutanoate + NADPH + H(+) [RHEA:13493]
Step 3 of 4: dihydroxy-acid dehydratase (EC 4.2.1.9). Genes: EX30DRAFT_316709 (A0A4S2N168)
  (2R)-2,3-dihydroxy-3-methylbutanoate = 3-methyl-2-oxobutanoate + H2O [RHEA:24809]
  (2R,3R)-2,3-dihydroxy-3-methylpentanoate = (S)-3-methyl-2-oxopentanoate + H2O [RHEA:27694]

Not placed at a step:
Other members. Genes: EX30DRAFT_341664 (A0A4V6RHE3)

Pathway: L-valine biosynthesis (amino-acid biosynthesis) in Ascodesmis nigricans.
